L-threonine biosynthesis in Labilibaculum antarcticum

Class: Amino-acid biosynthesis. Proteins placed by automatic annotation (unreviewed entries).

Sub-pathway: L-threonine from L-aspartate
Step 1 of 5: aspartate kinase (EC 2.7.2.4). Genes: ALGA_3421 (A0A1Y1CMQ2), ALGA_2309 (A0A1Y1CN00)
  L-aspartate + ATP = 4-phospho-L-aspartate + ADP [RHEA:23776]
Step 1 of 5: aspartate kinase (EC 2.7.2.4); homoserine dehydrogenase (EC 1.1.1.3). Genes: ALGA_0384 (A0A1Y1CEI7)
  L-aspartate + ATP = 4-phospho-L-aspartate + ADP [RHEA:23776]
  L-homoserine + NAD(+) = L-aspartate 4-semialdehyde + NADH + H(+) [RHEA:15757]
  L-homoserine + NADP(+) = L-aspartate 4-semialdehyde + NADPH + H(+) [RHEA:15761]
Step 2 of 5: aspartate-semialdehyde dehydrogenase (EC 1.2.1.11). Genes: asd (ALGA_1434, A0A1Y1CHG5)
  L-aspartate 4-semialdehyde + phosphate + NADP(+) = 4-phospho-L-aspartate + NADPH + H(+) [RHEA:24284]
Step 3 of 5: homoserine dehydrogenase (EC 1.1.1.3). Genes: ALGA_2312 (A0A1Y1CJZ6)
  L-homoserine + NADP(+) = L-aspartate 4-semialdehyde + NADPH + H(+) [RHEA:15761]
Step 4 of 5: homoserine kinase (EC 2.7.1.39). Genes: thrB (ALGA_0383, A0A1Y1CEJ5)
  L-homoserine + ATP = O-phospho-L-homoserine + ADP + H(+) [RHEA:13985]
Step 5 of 5: threonine synthase (EC 4.2.3.1). Genes: ALGA_0382 (A0A1Y1CEJ7)
  O-phospho-L-homoserine + H2O = L-threonine + phosphate [RHEA:10840]
